A KEGG organism pathway
Organism: Ralstonia solanacearum PSI07 (Prokaryotes > Bacteria > Betaproteobacteria > Ralstonia)
Genes are placed on KEGG's reference pathway by orthology. The organism may not use every step.

Reaction sequence 1
Step 1: Salicylate => 2,5-Dihydroxybenzoate. Salicylate + NADH + Oxygen + H+ <=> 2,5-Dihydroxybenzoate + NAD+ + H2O (R07709, EC 1.14.13.172). Catalysed by naphthalene 1,2-dioxygenase ferredoxin component: doxA (RPSI07_2303); naphthalene 1,2-dioxygenase ferredoxin reductase component: ndoR (RPSI07_2300); salicylate 5-hydroxylase large subunit: RPSI07_2301; salicylate 5-hydroxylase small subunit: RPSI07_2302. Alternatively: Salicylate + NADPH + Oxygen + H+ <=> 2,5-Dihydroxybenzoate + NADP+ + H2O (R07710, EC 1.14.13.172). Catalysed by naphthalene 1,2-dioxygenase ferredoxin component: doxA; naphthalene 1,2-dioxygenase ferredoxin reductase component: ndoR; salicylate 5-hydroxylase large subunit: RPSI07_2301; salicylate 5-hydroxylase small subunit: RPSI07_2302.

Further reactions
* Naphthalene => cis-1,2-Dihydronaphthalene-1,2-diol. Naphthalene + Oxygen + NADH + H+ <=> cis-1,2-Dihydronaphthalene-1,2-diol + NAD+ (R02968, EC 1.14.12.12). Catalysed by naphthalene 1,2-dioxygenase ferredoxin component: doxA; naphthalene 1,2-dioxygenase ferredoxin reductase component: ndoR.
* 1-Methylnaphthalene => cis-1,2-Dihydroxy-1,2-dihydro-8-methylnaphthalene. 1-Methylnaphthalene + Oxygen + NADH + H+ <=> cis-1,2-Dihydroxy-1,2-dihydro-8-methylnaphthalene + NAD+ (R06909, EC 1.14.12.12). Catalysed by naphthalene 1,2-dioxygenase ferredoxin component: doxA; naphthalene 1,2-dioxygenase ferredoxin reductase component: ndoR.
* 1-Hydroxymethylnaphthalene => 1-Naphthaldehyde. 1-Hydroxymethylnaphthalene + NAD+ <=> 1-Naphthaldehyde + NADH + H+ (R06917, EC 1.1.1.1). Catalysed by S-(hydroxymethyl)glutathione dehydrogenase / alcohol dehydrogenase: adhI (RPSI07_2746); alcohol dehydrogenase, propanol-preferring: adhA (RPSI07_0355), RPSI07_1540.
* (2-Naphthyl)methanol => 2-Naphthaldehyde. (2-Naphthyl)methanol + NAD+ <=> 2-Naphthaldehyde + NADH + H+ (R06927, EC 1.1.1.1). Catalysed by S-(hydroxymethyl)glutathione dehydrogenase / alcohol dehydrogenase: adhI; alcohol dehydrogenase, propanol-preferring: adhA, RPSI07_1540.
* (2-Naphthyl)methanol => cis-1,2-Dihydroxy-1,2-dihydro-7-hydroxymethylnaphthalene. (2-Naphthyl)methanol + Oxygen + NADH + H+ <=> cis-1,2-Dihydroxy-1,2-dihydro-7-hydroxymethylnaphthalene + NAD+ (R06930, EC 1.14.12.12). Catalysed by naphthalene 1,2-dioxygenase ferredoxin component: doxA; naphthalene 1,2-dioxygenase ferredoxin reductase component: ndoR.
* 2-Methylnaphthalene => cis-1,2-Dihydroxy-1,2-dihydro-7-methylnaphthalene. 2-Methylnaphthalene + Oxygen + NADH + H+ <=> cis-1,2-Dihydroxy-1,2-dihydro-7-methylnaphthalene + NAD+ (R06937, EC 1.14.12.12). Catalysed by naphthalene 1,2-dioxygenase ferredoxin component: doxA; naphthalene 1,2-dioxygenase ferredoxin reductase component: ndoR.

The pathway described above: Naphthalene degradation - Ralstonia solanacearum PSI07
KEGG pathway rsl00626
Class: Metabolism > Xenobiotics biodegradation and metabolism

Modules complete in this genome
* Salicylate degradation, salicylate => gentisate (M00638)
